AGORA2 Dysgonomonas mossii DSM 22836: Thiamine metabolism
Organism: Dysgonomonas mossii DSM 22836
6 reactions and 5 genes.

- 4-Methyl-5-(2-hydroxyethyl)-thiazole + ATP => 4-Methyl-5-(2-phosphoethyl)-thiazole + ADP + H+ in the cytosol. hydroxyethylthiazole kinase (EC 2.7.1.50), encoded by thiM [HMPREF9456_RS11030].
- 2-Methyl-4-amino-5-hydroxymethylpyrimidine diphosphate + 4-Methyl-5-(2-phosphoethyl)-thiazole + H+ => Diphosphate + Thiamin monophosphate in the cytosol. thiamine-phosphate diphosphorylase (EC 2.5.1.3), encoded by thiE [HMPREF9456_RS11035].
- ATP + Thiamin monophosphate => ADP + Thiamine diphosphate in the cytosol. thiamine-phosphate kinase (EC 2.7.4.16), encoded by thiL [HMPREF9456_RS01045].
- 4-Amino-5-hydroxymethyl-2-methylpyrimidine + ATP => 4-Amino-2-methyl-5-phosphomethylpyrimidine + ADP + H+ in the cytosol. hydroxymethylpyrimidine kinase (ATP) (EC 2.7.1.49), encoded by thiD [HMPREF9456_RS11045].
- 4-Amino-2-methyl-5-phosphomethylpyrimidine + ATP => 2-Methyl-4-amino-5-hydroxymethylpyrimidine diphosphate + ADP in the cytosol. phosphomethylpyrimidine kinase (EC 2.7.4.7), encoded by thiD [HMPREF9456_RS11045].
- ATP + Thiamin => AMP + H+ + Thiamine diphosphate in the cytosol. Thiamin Pyrophosphokinase (Ec 2.7.6.2), encoded by HMPREF9456_RS13770.